Carbohydrate-active enzymes of one genome, by CAZy family (locus or protein name [GenBank protein]).
Glycoside Hydrolases (GH) in 3 proteins; GlycosylTransferases (GT) in 24 proteins; Carbohydrate Esterases (CE) in 1 proteins; Carbohydrate-Binding Modules (CBM) in 2 proteins

GH23
  RC12_03985 [ALW38963.1]
GH23+CBM50
  RC12_03215 [ALW37982.1]
GHnc
  RC12_07285 [ALW38727.1]
GT2
  RC12_05445 [ALW38384.1]
  RC12_05515 [ALW38397.1]
  RC12_05410 [ALW38377.1]
  RC12_05480 [ALW38390.1]
  RC12_06865 [ALW38649.1]
GT2+CBM47
  RC12_06850 [ALW38646.1]
GT4
  RC12_05415 [ALW38378.1]
  RC12_05395 [ALW38374.1]
  RC12_05405 [ALW38376.1]
GT9
  RC12_05520 [ALW38398.1]
  RC12_05435 [ALW38382.1]
GT19
  RC12_01575 [ALW37674.1]
GT25
  RC12_05500 [ALW38394.1]
GT28
  RC12_04980 [ALW38294.1]
GT30
  RC12_03380 [ALW38014.1]
GT51
  RC12_02595 [ALW37864.1]
GT66
  RC12_05400 [ALW38375.1]
GT82
  RC12_05495 [ALW38393.1]
GT107+GT107
  RC12_06700 [ALW38623.1]
GT119
  RC12_06185 [ALW38527.1]
  RC12_04975 [ALW38293.1]
GTnc
  RC12_06870 [ALW38650.1]
  RC12_06295 [ALW38547.1]
  RC12_05505 [ALW38395.1]
CE11
  RC12_00485 [ALW37479.1]

Together, these records describe Campylobacter jejuni CJ677CC058.